# Cell cycle organisation > mitosis and meiosis > meiotic recombination > DNA strand exchange > HOP2-MND1 presynaptic filament stabilization complex > component HOP2

Organism: Vaccinium macrocarpon
Source: MapMan bin assignment (PLAZA 5.0)

Genes assigned to this bin (1):
- vmacro01371

Identifier: 13.3.5.4.5.2
Parent bin: Cell cycle organisation > mitosis and meiosis > meiotic recombination > DNA strand exchange > HOP2-MND1 presynaptic filament stabilization complex
